EMBL GEMs Sphingomonas koreensis ABOJV: Lysine metabolism
Organism: Sphingomonas koreensis ABOJV
11 reactions and 4 genes.
The model file names no subsystems; reactions are grouped by the subsystem or pathway that their identifiers have in BiGG, VMH, KEGG or MetaCyc, so a group may be only a fragment of its pathway.

1. 2 aminoadipate transaminase (AATA), EC 2.6.1.39
   L-Glutamate + 2 Oxoadipate <=> 2-Oxoglutarate + L 2 Aminoadipate  (cytosol)

2. D Lysine2 oxoglutarate aminotransferase (DLYSOXGAT)
   2-Oxoglutarate + D-Lysine <=> D-Glutamate + 6-Amino-2-oxohexanoate  (cytosol)

3. PPD2CSPp spontaneous cyclization reaction (AOXHEXCYCL)
   6-Amino-2-oxohexanoate <=> H2O + Delta1-Piperideine-2-carboxylate  (cytosol)

4. L PipecolateNADP 2 oxidoreductase (1PPDCRc), EC 1.5.1.21
   H+ + NADPH + Delta1-Piperideine-2-carboxylate => NADP+ + L-Pipecolate  (cytosol)

5. L Pipecolateoxygen 1 6 oxidoreductase (LPCOXc), EC 1.5.3.7
   O2 + L-Pipecolate => H+ + Hydrogen peroxide + 2,3,4,5-Tetrahydropyridine-2-carboxylate  (cytosol)
   Genes: BRX40_RS21720 [WP_075152952_1]

6. AAPSAS (AADSACYCL), EC 1.2.1.31, 1.4.1.18
   H+ + H2O + 2,3,4,5-Tetrahydropyridine-2-carboxylate <=> L 2 Aminoadipate 6 semialdehyde  (cytosol)

7. L-aminoadipate-semialdehyde dehydrogenase (NADH) (AASAD3), EC 1.2.1.31
   H2O + NAD+ + L 2 Aminoadipate 6 semialdehyde => 2 H+ + NADH + L 2 Aminoadipate  (cytosol)

8. Lysine racemase (LYSRC), EC 5.1.1.9
   L-Lysine <=> D-Lysine  (cytosol)

9. 2 Oxoadipatelipoamde 2 oxidoreductase decarboxylating and acceptor succinylating (OXOADLR), EC 1.2.4.2
   H+ + 2 Oxoadipate + Lipoamide => CO2 + S-Glutaryldihydrolipoamide  (cytosol)
   Genes: odhB [WP_075151299_1]

10. Glutaryl CoAdihydrolipoamide S succinyltransferase (GLCOASYNT), EC 2.3.1.61
   CoA + S-Glutaryldihydrolipoamide => Dihydrolipoamide + Glutaryl-CoA  (cytosol)
   Genes: WP_075151300.1

11. Glutaryl-CoA dehydrogenase (citosol) (GLUTCOADHc), EC 1.3.99.7
   FAD + H+ + Glutaryl-CoA => Crotonoyl-CoA + CO2 + FADH2  (cytosol)
   Genes: BRX40_RS03510 [WP_075150686_1]